L-histidine degradation into L-glutamate in Tritonibacter aquimaris

Class: Amino-acid degradation. Proteins placed by automatic annotation (unreviewed entries).

Sub-pathway: N-formimidoyl-L-glutamate from L-histidine
Step 1 of 3: histidine ammonia-lyase (EC 4.3.1.3). Genes: hutH (GG681_08005, A0A844AW19)
  L-histidine = trans-urocanate + NH4(+) [RHEA:21232]
Step 2 of 3: urocanate hydratase (EC 4.2.1.49). Genes: hutU (GG681_07995, A0A844AXE4)
  4-imidazolone-5-propanoate = trans-urocanate + H2O [RHEA:13101]
Step 3 of 3: imidazolonepropionase (EC 3.5.2.7). Genes: hutI (GG681_08010, A0A844ALC4)
  4-imidazolone-5-propanoate + H2O = N-formimidoyl-L-glutamate [RHEA:23660]
